Galactose metabolism - Fibrobacter succinogenes
KEGG pathway fsc00052
Organism: Fibrobacter succinogenes (Prokaryotes > Bacteria > Fibrobacterota > Fibrobacter)
Genes are placed on KEGG's reference pathway by orthology. The organism may not use every step.
Class: Metabolism > Carbohydrate metabolism

UDP-Galf biosynthesis, UDP-Glc => UDP-Galf (module M01004, complete in this genome)
Step 1: UDP-glucose <=> UDP-alpha-D-galactose (R00291, EC 5.1.3.2). Catalysed by UDP-glucose 4-epimerase: FSU_0446, galE (FSU_3126).
Step 2: UDP-alpha-D-galactose <=> UDP-alpha-D-galactofuranose (R00505, EC 5.4.99.9). Catalysed by UDP-galactopyranose mutase: glf (FSU_1442).

Further reactions
- D-Tagatose 6-phosphate <=> D-Tagatose 1,6-bisphosphate. D-Tagatose 6-phosphate + ATP <=> D-Tagatose 1,6-bisphosphate + ADP (R03236, EC 2.7.1.11). Catalysed by 6-phosphofructokinase 1: FSU_1790.
- D-Tagatose 6-phosphate <=> D-Tagatose 1,6-bisphosphate. CTP + D-Tagatose 6-phosphate <=> CDP + D-Tagatose 1,6-bisphosphate (R03237, EC 2.7.1.11). Catalysed by 6-phosphofructokinase 1: FSU_1790.
- D-Tagatose 6-phosphate <=> D-Tagatose 1,6-bisphosphate. UTP + D-Tagatose 6-phosphate <=> UDP + D-Tagatose 1,6-bisphosphate (R03238, EC 2.7.1.11). Catalysed by 6-phosphofructokinase 1: FSU_1790.
- D-Tagatose 6-phosphate <=> D-Tagatose 1,6-bisphosphate. ITP + D-Tagatose 6-phosphate <=> IDP + D-Tagatose 1,6-bisphosphate (R03239, EC 2.7.1.11). Catalysed by 6-phosphofructokinase 1: FSU_1790.
- Lactose => alpha-D-Glucose + D-Galactose. Lactose + H2O <=> alpha-D-Glucose + D-Galactose (R01678, EC 3.2.1.23). Catalysed by beta-galactosidase: FSU_0315, FSU_2288.
- Galactan => D-Galactose. Galactan + H2O <=> D-Galactose + Galactan (R01105, EC 3.2.1.23). Catalysed by beta-galactosidase: FSU_0315, FSU_2288.
- alpha-D-Galactosyl-(1->3)-1D-myo-inositol <=> D-Galactose + myo-Inositol. alpha-D-Galactosyl-(1->3)-1D-myo-inositol + H2O <=> myo-Inositol + D-Galactose (R01194, EC 3.2.1.22). Catalysed by alpha-galactosidase: FSU_2272.
- Raffinose => Sucrose. Raffinose + H2O <=> D-Galactose + Sucrose (R01103, EC 3.2.1.22). Catalysed by alpha-galactosidase: FSU_2272.
- Melibiose => D-Galactose + D-Glucose. Melibiose + H2O <=> D-Galactose + D-Glucose (R01101, EC 3.2.1.22). Catalysed by alpha-galactosidase: FSU_2272.
- Stachyose => D-Galactose + Raffinose. Stachyose + H2O <=> Raffinose + D-Galactose (R03634, EC 3.2.1.22). Catalysed by alpha-galactosidase: FSU_2272.
- D-Gal alpha 1->6D-Gal alpha 1->6D-Glucose => Melibiose + D-Galactose. D-Gal alpha 1->6D-Gal alpha 1->6D-Glucose + H2O <=> D-Galactose + Melibiose (R05549, EC 3.2.1.22). Catalysed by alpha-galactosidase: FSU_2272.
- 3-beta-D-Galactosyl-sn-glycerol <=> Glycerol + D-Galactose. 3-beta-D-Galactosyl-sn-glycerol + H2O <=> D-Galactose + Glycerol (R01104, EC 3.2.1.22). Catalysed by alpha-galactosidase: FSU_2272.
- Epimelibiose <=> D-Mannose + D-Galactose. Epimelibiose + H2O <=> D-Mannose + D-Galactose (R01329, EC 3.2.1.22). Catalysed by alpha-galactosidase: FSU_2272.
- Melibiitol <=> D-Sorbitol + D-Galactose. Melibiitol + H2O <=> D-Sorbitol + D-Galactose (R02926, EC 3.2.1.22). Catalysed by alpha-galactosidase: FSU_2272.

Compounds on the reference map, across all species
UDP-glucose; D-Glucose; UDP-alpha-D-galactose; D-Fructose 6-phosphate; Sucrose; D-Fructose; D-Glucose 1-phosphate; Glycerone phosphate; Glycerol; D-Glyceraldehyde 3-phosphate; D-Galactose; myo-Inositol; D-Mannose; Lactose; alpha-D-Glucose; alpha-D-Galactose 1-phosphate; Raffinose; D-Glyceraldehyde; alpha-D-Glucose 6-phosphate; D-Sorbitol; D-Tagatose; D-Galactonate; alpha-D-Galactose; D-Tagatose 6-phosphate; D-Galactose 6-phosphate; N-Acetyl-D-galactosamine; 2-Dehydro-3-deoxy-D-galactonate; alpha-D-Galactosyl-(1->3)-1D-myo-inositol; 2-Dehydro-3-deoxy-6-phospho-D-galactonate; Stachyose; Galactitol; D-Galactosamine; D-Galactono-1,5-lactone; D-Galactono-1,4-lactone; UDP-alpha-D-galactofuranose; D-Tagatose 1,6-bisphosphate; Lactose 6'-phosphate; Melibiitol; Epimelibiose; 3-beta-D-Galactosyl-sn-glycerol; Melibiose; D-Gal alpha 1->6D-Gal alpha 1->6D-Glucose; Galactan; Galactitol 1-phosphate; N-Acetyl-D-galactosamine 6-phosphate; D-Galactosamine 6-phosphate

Modules complete in this genome
- UDP-Galf biosynthesis, UDP-Glc => UDP-Galf (M01004)

Related pathways
- Glycolysis / Gluconeogenesis; Pentose phosphate pathway; Pentose and glucuronate interconversions; Fructose and mannose metabolism; Amino sugar and nucleotide sugar metabolism
